CDP-diacylglycerol biosynthesis in Desulfoscipio gibsoniae DSM 7213

Class: Phospholipid metabolism. Proteins placed by automatic annotation (unreviewed entries).

Sub-pathway: CDP-diacylglycerol from sn-glycerol 3-phosphate
Step 3 of 3: phosphatidate cytidylyltransferase (EC 2.7.7.41). Genes: Desgi_1833 (R4KNS3)
  a 1,2-diacyl-sn-glycero-3-phosphate + CTP + H(+) = a CDP-1,2-diacyl-sn-glycerol + diphosphate [RHEA:16229]
